Membrane bioenergetics in Azospirillum thiophilum BV S
Subsystem of EMBL GEMs Azospirillum thiophilum BV S, a genome-scale metabolic model of Azospirillum thiophilum BV S. It holds 3 reactions and 1 gene.
The model file names no subsystems; reactions are grouped by the subsystem or pathway that their identifiers have in BiGG, VMH, KEGG or MetaCyc, so a group may be only a fragment of its pathway.

1. FMN reductase  NADPH dependent (FMNRy)
   FMN + H+ + Nicotinamide adenine dinucleotide phosphate - reduced -> Nicotinamide adenine dinucleotide phosphate + Flavin mononucleotide reduced  (cytosol)

2. NADH dehydrogenase  Menaquinone 7  no proton (NADH4)
   H+ + Nicotinamide adenine dinucleotide - reduced + Menaquinone 7 -> Nicotinamide adenine dinucleotide + Menaquinol 7  (cytosol)
   Genes: WP_045580022.1

3. Nitrate reductase (NTR3B)
   2 H+ [cytosol] + Nitrate [cytosol] + Menaquinol 7 [cytosol] -> H2O [cytosol] + Nitrite [cytosol] + 2 H+ [extracellular space] + Menaquinone 7 [cytosol]